Organism: Solanum lycopersicum
Source: MapMan bin assignment (PLAZA 5.0)

N-linked (52):
LOC101253606, LOC101245960, FUT13, Solyc04g082670.4, Solyc09g010770.3, Solyc10g050230.3, Solyc07g014700.4, Solyc06g059990.4, LOC101261758, LOC101256171, LOC101257751, LOC101259650, LOC101264537, LOC101257812, LOC101244134, CPT7, gluII, LOC101261146, LOC101256748, LOC101251511, LOC101267427, LOC101253853, Solyc01g110460.4, CPT1, LOC100529104,
LOC101245405, LOC101253423, LOC101256652, Solyc02g085860.4, Solyc02g080180.1, LOC101264908, Solyc06g060810.3, LOC101249721, LOC100529103, LOC101255206, Solyc05g015220.3, LOC101266287, CPT4, LOC101264522, Solyc05g051630.4, LOC101262322, LOC101259924, DAD1, LOC101250940, LOC101264378, LOC101265028, Solyc12g009810.3, LOC101249076, LOC101244457, Solyc06g074960.4,
LOC101247737, LOC101257856

O-linked (16):
- LOC101244231 (probable UDP-N-acetylglucosamine--peptide N-acetylglucosaminyltransferase SEC)
- LOC101247727 (hydroxyproline O-galactosyltransferase GALT6)
- LOC101249703 (O-fucosyltransferase 23)
- LOC101250361 (hydroxyproline O-galactosyltransferase GALT2)
- LOC101253890 (arabinosyltransferase RRA3)
- LOC101254412 (arabinosyltransferase XEG113)
- LOC101255198 (probable UDP-N-acetylglucosamine--peptide N-acetylglucosaminyltransferase SEC)
- LOC101260457 (hydroxyproline O-arabinosyltransferase 1)
- LOC101260693 (hydroxyproline O-arabinosyltransferase NOD3)
- LOC101264448 (hydroxyproline O-galactosyltransferase HPGT3)
- LOC101264614 (hydroxyproline O-galactosyltransferase GALT6)
- LOC543789 (beta 1,3-glycosyltransferase-like protein I)
- Solyc05g006680.4
- Solyc07g021170.3
- Solyc12g044760.3
- spy (SPY protein)

C-linked (1):
LOC101265797

MapMan bin: Protein modification > glycosylation
Identifier: 18.1
Parent bin: Protein modification
Child terms with annotated genes: Protein modification > glycosylation > N-linked glycosylation (52); Protein modification > glycosylation > O-linked glycosylation (16); Protein modification > glycosylation > C-linked glycosylation (1)
